Pathway: Quorum sensing - Octadecabacter sp. SW4
KEGG pathway oct02024
Organism: Octadecabacter sp. SW4 (Prokaryotes > Bacteria > Alphaproteobacteria > Octadecabacter)
Derived from the reference map by orthology, which does not show that the pathway is active here.
Class: Cellular Processes > Cellular community - prokaryotes

Quorum sensing (QS) is a regulatory system that allows bacteria to share information about cell density and adjust gene expression accordingly. All QS bacteria produce and release chemical signal molecules called autoinducers (AIs) that increase in concentration as a function of cell density. The most commonly studied AIs belong to one of the following three categories: acylated homoserine lactones, also referred to as AI-1, used by Gram-negative bacteria; peptide signals, used by Gram-positive bacteria; and AI-2, used by both Gram-negative and Gram-positive bacteria. QS can be divided into at least 4 steps: production of AIs by the bacterial cell; release of AIs, either actively or passively, into the surrounding environment; recognition of AIs by specific receptors; and leading to changes in gene regulation once they exceed a threshold concentration. The processes controlled by QS include virulence, competence, conjugation, antibiotic production, motility, sporulation, and biofilm formation.

Interactions and regulation (reference wiring, genes placed by orthology):
- Key: -> activation, -| inhibition, => induced expression, =| repressed expression, --- binding, -+- dissociation, ..> indirect effect, -/- lost interaction, ... state change.
- FTO60_13685 [raiI] is linked to FTO60_13690 [raiR] via N-Hexanoyl-L-homoserine lactone/N-Heptanoylhomoserine lactone/N-Octanoyl-L-homoserine lactone
- FTO60_13690 [raiR] => FTO60_13685 [raiI]

Genes:
- hfq (FTO60_07670): RNA chaperone Hfq [K03666]
- FTO60_08375: anthranilate synthase component I [K01657; EC 4.1.3.27]
- FTO60_08425: aminodeoxychorismate/anthranilate synthase component II [K01658; EC 4.1.3.27]
- FTO60_01855: N-acyl-L-homoserine lactone synthetase [K13061; EC 2.3.1.184]
- FTO60_07615: 3-deoxy-7-phosphoheptulonate synthase class II [K01626; EC 2.5.1.54]
- FTO60_12960: response regulator [K07667]
- FTO60_09520: LuxR family transcriptional regulator [K07782]
- FTO60_01850: LuxR family transcriptional regulator [K07782]
- FTO60_13685: autoinducer synthase [K20249; EC 2.3.1.184]
- FTO60_13690: LuxR family transcriptional regulator [K25873]
- FTO60_10665: extracellular solute-binding protein [K02055]
- FTO60_10655: ABC transporter permease [K02053]
- FTO60_10660: ABC transporter permease [K02054]
- FTO60_10670: ABC transporter ATP-binding protein [K02052]
- FTO60_07625: ABC transporter substrate-binding protein [K01999]
- FTO60_05740: ABC transporter substrate-binding protein [K01999]
- FTO60_07645: branched-chain amino acid ABC transporter permease [K01997]
- FTO60_05735: branched-chain amino acid ABC transporter permease [K01997]
- FTO60_07650: branched-chain amino acid ABC transporter permease [K01998]
- FTO60_05725: ABC transporter ATP-binding protein [K01995]
- FTO60_07630: ABC transporter ATP-binding protein [K01995]
- FTO60_05720: ABC transporter ATP-binding protein [K01996]
- FTO60_07635: ABC transporter ATP-binding protein [K01996]
- FTO60_05640: RTX toxin [K20276]
- FTO60_11385: transcriptional repressor [K09823]
- ribA (FTO60_15215): GTP cyclohydrolase II [K01497; EC 3.5.4.25]
- ribD (FTO60_11105): bifunctional diaminohydroxyphosphoribosylaminopyrimidine deaminase/5-amino-6-(5-phosphoribosylamino)uracil reductase RibD [K11752; EC 3.5.4.26, 1.1.1.193]
- FTO60_13285: EamA-like transporter family protein [K09936]
- FTO60_13290: EamA-like transporter family protein [K09936]
- FTO60_12410: peptide ABC transporter substrate-binding protein [K15580]
- FTO60_12405: ABC transporter permease subunit [K15581]
- FTO60_12400: ABC transporter permease subunit [K15582]
- oppD (FTO60_12395): oligopeptide ABC transporter ATP-binding protein OppD [K15583]
- FTO60_12390: ATP-binding cassette domain-containing protein [K10823]
- FTO60_15875: ABC transporter substrate-binding protein [K02035]
- FTO60_08415: ABC transporter substrate-binding protein [K02035]
- FTO60_07195: ABC transporter substrate-binding protein [K02035]
- FTO60_07470: ABC transporter substrate-binding protein [K02035]
- FTO60_15890: ABC transporter permease [K02033]
- FTO60_08385: ABC transporter permease [K02033]
- FTO60_07190: ABC transporter permease [K02033]
- FTO60_15885: ABC transporter permease [K02034]
- FTO60_08390: ABC transporter permease [K02034]
- FTO60_07185: ABC transporter permease [K02034]
- FTO60_15880: ABC transporter ATP-binding protein [K02031]
- FTO60_08395: ABC transporter ATP-binding protein [K02031]
- FTO60_07180: ABC transporter ATP-binding protein [K02031]
- yidC (FTO60_01930): membrane protein insertase YidC [K03217]
- secE (FTO60_01600): preprotein translocase subunit SecE [K03073]
- secG (FTO60_04910): preprotein translocase subunit SecG [K03075]
- secY (FTO60_01820): preprotein translocase subunit SecY [K03076]
- yajC (FTO60_09595): preprotein translocase subunit YajC [K03210]
- secA (FTO60_15835): preprotein translocase subunit SecA [K03070; EC 7.4.2.8]
- ftsY (FTO60_10880): signal recognition particle-docking protein FtsY [K03110]
- secB (FTO60_16090): protein-export chaperone SecB [K03071]
- FTO60_02455: signal recognition particle protein [K03106; EC 3.6.5.4]
